# Carbapenem biosynthesis - Brettanomyces bruxellensis
KEGG pathway bbrx00332
Organism: Brettanomyces bruxellensis (Eukaryotes > Fungi > Ascomycetes > Pichiomycetes)
Derived from the reference map by orthology, which does not show that the pathway is active here.
Class: Metabolism > Biosynthesis of other secondary metabolites

Reactions
- L-Glutamate => L-Glutamyl 5-phosphate. ATP + L-Glutamate <=> ADP + L-Glutamyl 5-phosphate (R00239, EC 2.7.2.11). Catalysed by glutamate 5-kinase: BRETT_003389.
- L-Glutamyl 5-phosphate => L-Glutamate 5-semialdehyde. L-Glutamate 5-semialdehyde + Orthophosphate + NADP+ <=> L-Glutamyl 5-phosphate + NADPH + H+ (R03313, EC 1.2.1.41). Catalysed by glutamate-5-semialdehyde dehydrogenase: BRETT_002014.
